Redox homeostasis > controlled reactive oxygen generation
Arabidopsis thaliana, MapMan bin assignment (PLAZA 5.0)

Identifier: 10.1
Parent bin: Redox homeostasis
Child terms with annotated genes: Redox homeostasis > controlled reactive oxygen generation > NADPH-oxidase (Rboh) (10); Redox homeostasis > controlled reactive oxygen generation > xanthine dehydrogenase (2)

Redox homeostasis > controlled reactive oxygen generation > NADPH-oxidase (Rboh) (10):
AT1G19230, AT3G45810, AT4G11230, AT4G25090, AT5G60010, RBOH F, RBOHA, RBOHB, RBOHD, RHD2

Redox homeostasis > controlled reactive oxygen generation > xanthine dehydrogenase (2):
- XDH1 (xanthine dehydrogenase 1)
- XDH2 (xanthine dehydrogenase 2)
